L-proline degradation into L-glutamate in Neisseria weixii

Class: Amino-acid degradation. Proteins placed by automatic annotation (unreviewed entries).

Sub-pathway: L-glutamate from L-proline
Step 2 of 2: L-glutamate gamma-semialdehyde dehydrogenase (EC 1.2.1.88); proline dehydrogenase (EC 1.5.5.2). Genes: putA (EGK74_12790, A0A3N4MNR3)
  L-glutamate 5-semialdehyde + NAD(+) + H2O = L-glutamate + NADH + 2 H(+) [RHEA:30235]
  L-proline + a quinone = (S)-1-pyrroline-5-carboxylate + a quinol + H(+) [RHEA:23784]
